Pathway: Integrated stress response (ISR) signaling pathway - Metabacillus sediminilitoris
KEGG pathway msem04156
Organism: Metabacillus sediminilitoris (Prokaryotes > Bacteria > Bacilli > Metabacillus)
Projected from a reference pathway through KEGG orthologs, so not all of it need apply to this organism.
Class: Cellular Processes > Cell growth and death

## Genes
htpG (GMB29_21915): molecular chaperone HtpG [K04079]
GMB29_00380: tRNA-Met [K14230]
GMB29_01350: tRNA-Met [K14230]
GMB29_01660: tRNA-Met [K14230]
GMB29_01665: tRNA-Ile [K14230]
GMB29_01675: tRNA-Met [K14230]
GMB29_02885: tRNA-Met [K14230]
GMB29_03210: tRNA-Met [K14230]
GMB29_03260: tRNA-Met [K14230]
GMB29_21700: tRNA-Met [K14230]
GMB29_21710: tRNA-Ile [K14230]
GMB29_21715: tRNA-Met [K14230]
dnaK (GMB29_19945): molecular chaperone DnaK [K04043]
groL (GMB29_01425): chaperonin GroEL [K04077; EC 5.6.1.7]
